Organism: Arabidopsis thaliana
Source: MapMan bin assignment (Mercator4 X4, Ensembl Plants 39)

Genes assigned to this bin (2):
- AT2G31610 (Ribosomal protein S3 family protein)
- AT3G53870 (Ribosomal protein S3 family protein)

MapMan bin: Protein biosynthesis > cytosolic ribosome > small subunit (SSU) > SSU proteome > RPS3 component
Identifier: 17.1.2.1.3
Parent bin: Protein biosynthesis > cytosolic ribosome > small subunit (SSU) > SSU proteome
